# alpha-Linolenic acid metabolism - Rattus norvegicus (rat)
KEGG pathway rno00592
Organism: Rattus norvegicus (rat) (Eukaryotes > Animals > Mammals > Rodents)
Derived from the reference map by orthology, which does not show that the pathway is active here.
Class: Metabolism > Lipid metabolism

## Reactions
* OPC8-CoA => trans-2-Enoyl-OPC8-CoA. OPC8-CoA + FAD <=> trans-2-Enoyl-OPC8-CoA + FADH2 (R07888, EC 1.3.3.6). Catalysed by acyl-CoA oxidase: Acox3 (83522), Acox1 (50681).
* 3-Oxo-OPC8-CoA => OPC6-CoA. OPC6-CoA + Acetyl-CoA <=> CoA + 3-Oxo-OPC8-CoA (R07891, EC 2.3.1.16). Catalysed by acetyl-CoA acyltransferase 1: Acaa1a (24157), Acaa1b (501072).
* OPC6-CoA => trans-2-Enoyl-OPC6-CoA. OPC6-CoA + FAD <=> trans-2-Enoyl-OPC6-CoA + FADH2 (R07892, EC 1.3.3.6). Catalysed by acyl-CoA oxidase: Acox3, Acox1.
* 3-Oxo-OPC6-CoA => OPC4-CoA. OPC4-CoA + Acetyl-CoA <=> CoA + 3-Oxo-OPC6-CoA (R07895, EC 2.3.1.16). Catalysed by acetyl-CoA acyltransferase 1: Acaa1a, Acaa1b.
* OPC4-CoA => trans-2-Enoyl-OPC4-CoA. OPC4-CoA + FAD <=> trans-2-Enoyl-OPC4-CoA + FADH2 (R07896, EC 1.3.3.6). Catalysed by acyl-CoA oxidase: Acox3, Acox1.
* 3-Oxo-OPC4-CoA => (+)-7-Isojasmonic acid CoA. (+)-7-Isojasmonic acid CoA + Acetyl-CoA <=> CoA + 3-Oxo-OPC4-CoA (R07899, EC 2.3.1.16). Catalysed by acetyl-CoA acyltransferase 1: Acaa1a, Acaa1b.
* (9Z,12Z,15Z)-Octadecatrienoic acid => Stearidonic acid. (9Z,12Z,15Z)-Octadecatrienoic acid + Reduced acceptor + Oxygen <=> Stearidonic acid + Acceptor + 2 H2O (R07861, EC 1.14.19.-). Catalysed by acyl-CoA 6-desaturase (Delta-6 desaturase): Fads2 (83512).
* Phosphatidylcholine => (9Z,12Z,15Z)-Octadecatrienoic acid. Phosphatidylcholine + H2O <=> 1-Acyl-sn-glycero-3-phosphocholine + (9Z,12Z,15Z)-Octadecatrienoic acid (R07859, EC 3.1.1.4). Catalysed by secretory phospholipase A2: Pla2g5 (29354), Pla2g10 (29359), Pla2g2c (29387), Pla2g1b (29526), Pla2g2a (29692), Pla2g12a (362039), Pla2g3 (289733), Pla2g12b (367415), Pla2g2d (298579), Pla2g2f (690388); phospholipase B1, membrane-associated: Plb1 (192259); cytosolic phospholipase A2: Pla2g4e (296091), Pla2g4a (24653), Pla2g4b (311341), Pla2g4d (691905), Pla2g4f (691907), Pla2g4c (691810); calcium-independent phospholipase A2: Pla2g6 (360426); HRAS-like suppressor 3: Plaat3 (24913).
* Phosphatidylcholine => (9Z,12Z,15Z)-Octadecatrienoic acid. Phosphatidylcholine + H2O <=> 2-Acyl-sn-glycero-3-phosphocholine + (9Z,12Z,15Z)-Octadecatrienoic acid (R07860, EC 3.1.1.32). Catalysed by HRAS-like suppressor 3: Plaat3.
